Tetrahydrofolate biosynthesis in Helicobacter acinonychis str. Sheeba

Class: Cofactor biosynthesis. Proteins placed by automatic annotation (unreviewed entries).

Sub-pathway: 7,8-dihydrofolate from 2-amino-4-hydroxy-6-hydroxymethyl-7,8-dihydropteridine diphosphate and 4-aminobenzoate
Step 2 of 2: tetrahydrofolate synthase (EC 6.3.2.17); dihydrofolate synthase (EC 6.3.2.12). Genes: folC (Hac_0295, Q17YY8)
  (6S)-5,6,7,8-tetrahydrofolyl-(gamma-L-Glu)(n) + L-glutamate + ATP = (6S)-5,6,7,8-tetrahydrofolyl-(gamma-L-Glu)(n+1) + ADP + phosphate + H(+) [RHEA:10580]
  7,8-dihydropteroate + L-glutamate + ATP = 7,8-dihydrofolate + ADP + phosphate + H(+) [RHEA:23584]
  10-formyltetrahydrofolyl-(gamma-L-Glu)(n) + L-glutamate + ATP = 10-formyltetrahydrofolyl-(gamma-L-Glu)(n+1) + ADP + phosphate + H(+) [RHEA:51904]
  (6R)-5,10-methylenetetrahydrofolyl-(gamma-L-Glu)(n) + L-glutamate + ATP = (6R)-5,10-methylenetetrahydrofolyl-(gamma-L-Glu)(n+1) + ADP + phosphate + H(+) [RHEA:51912]

Not placed at a step:
Other members. Genes: folK (Hac_1140, Q17WS5)
